Organism: Haematococcus lacustris. Proteins placed by automatic annotation (unreviewed entries).

Sub-pathway: succinate from succinyl-CoA (ligase route)
Step 1 of 1: succinate--CoA ligase (ADP-forming) (EC 6.2.1.5). Genes: HaLaN_17954 (A0A699ZPF0), HaLaN_30125 (A0A6A0AFS9)
  succinate + ATP + CoA = succinyl-CoA + ADP + phosphate [RHEA:17661]

Pathway: tricarboxylic acid cycle (carbohydrate metabolism) in Haematococcus lacustris.
